Pathway: Lipopolysaccharide biosynthesis - Chryseobacterium bernardetii
KEGG pathway cben00540
Organism: Chryseobacterium bernardetii (Prokaryotes > Bacteria > Bacteroidota > Chryseobacterium)
Derived from the reference map by orthology, which does not show that the pathway is active here.
Class: Metabolism > Glycan biosynthesis and metabolism

[KDO2-lipid A biosynthesis, Raetz pathway, LpxL-LpxM type (module M00060, partly present)]
1) UDP-N-acetyl-alpha-D-glucosamine => UDP-3-O-(3-hydroxytetradecanoyl)-N-acetylglucosamine. (3R)-3-Hydroxytetradecanoyl-[acyl-carrier protein] + UDP-N-acetyl-alpha-D-glucosamine <=> Acyl-carrier protein + UDP-3-O-(3-hydroxytetradecanoyl)-N-acetylglucosamine (R04567, EC 2.3.1.129). Catalysed by UDP-N-acetylglucosamine acyltransferase: EG339_24165.
2) UDP-3-O-(3-hydroxytetradecanoyl)-N-acetylglucosamine => UDP-3-O-(3-hydroxytetradecanoyl)-D-glucosamine. UDP-3-O-(3-hydroxytetradecanoyl)-N-acetylglucosamine + H2O <=> UDP-3-O-(3-hydroxytetradecanoyl)-D-glucosamine + Acetate (R04587, EC 3.5.1.108). Catalysed by UDP-3-O-[3-hydroxymyristoyl] N-acetylglucosamine deacetylase / 3-hydroxyacyl-[acyl-carrier-protein] dehydratase: EG339_24170.
3) UDP-3-O-(3-hydroxytetradecanoyl)-D-glucosamine => UDP-2,3-bis(3-hydroxytetradecanoyl)glucosamine. UDP-3-O-(3-hydroxytetradecanoyl)-D-glucosamine + (3R)-3-Hydroxytetradecanoyl-[acyl-carrier protein] <=> UDP-2,3-bis(3-hydroxytetradecanoyl)glucosamine + Acyl-carrier protein (R04550, EC 2.3.1.191). Catalysed by UDP-3-O-[3-hydroxymyristoyl] glucosamine N-acyltransferase: EG339_24155, lpxD (EG339_24175).
4) UDP-2,3-bis(3-hydroxytetradecanoyl)glucosamine => Lipid X. UDP-2,3-bis(3-hydroxytetradecanoyl)glucosamine + H2O <=> UMP + Lipid X (R04549, EC 3.6.1.54). Catalysed by UDP-2,3-diacylglucosamine hydrolase: EG339_00565.
5) UDP-2,3-bis(3-hydroxytetradecanoyl)glucosamine + Lipid X => Lipid A disaccharide. UDP-2,3-bis(3-hydroxytetradecanoyl)glucosamine + Lipid X <=> UDP + Lipid A disaccharide (R04606, EC 2.4.1.182). Catalysed by lipid-A-disaccharide synthase: EG339_03125.
6) Lipid A disaccharide => 2,3,2'3'-Tetrakis(3-hydroxytetradecanoyl)-D-glucosaminyl-1,6-beta-D-glucosamine 1,4'-bisphosphate. ATP + Lipid A disaccharide <=> ADP + 2,3,2'3'-Tetrakis(3-hydroxytetradecanoyl)-D-glucosaminyl-1,6-beta-D-glucosamine 1,4'-bisphosphate (R04657, EC 2.7.1.130). Catalysed by tetraacyldisaccharide 4'-kinase: lpxK (EG339_02225).
7) 2,3,2'3'-Tetrakis(3-hydroxytetradecanoyl)-D-glucosaminyl-1,6-beta-D-glucosamine 1,4'-bisphosphate => 3-Deoxy-D-manno-octulosonyl-lipid IV(A). 2,3,2'3'-Tetrakis(3-hydroxytetradecanoyl)-D-glucosaminyl-1,6-beta-D-glucosamine 1,4'-bisphosphate + CMP-3-deoxy-D-manno-octulosonate <=> 3-Deoxy-D-manno-octulosonyl-lipid IV(A) + CMP (R04658, EC 2.4.99.12). Catalysed by 3-deoxy-D-manno-octulosonic-acid transferase: EG339_03300.
8) 3-Deoxy-D-manno-octulosonyl-lipid IV(A) => KDO2-lipid IVA. 3-Deoxy-D-manno-octulosonyl-lipid IV(A) + CMP-3-deoxy-D-manno-octulosonate <=> KDO2-lipid IVA + CMP (R05074, EC 2.4.99.13). Catalysed by 3-deoxy-D-manno-octulosonic-acid transferase: EG339_03300.
9) KDO2-lipid IVA => Lauroyl-KDO2-lipid IV(A). Dodecanoyl-[acyl-carrier protein] + KDO2-lipid IVA <=> Lauroyl-KDO2-lipid IV(A) + Acyl-carrier protein (R05146, EC 2.3.1.241). Catalysed by Kdo2-lipid IVA lauroyltransferase/acyltransferase: EG339_19220.
10) Lauroyl-KDO2-lipid IV(A) => KDO2-lipid A. Reaction R05075. No gene is listed for this step.

[Further reactions]
- Octadecanoyl-[acyl-carrier protein] + H. pylori KDO2-lipid IVA <=> Stearoyl-KDO2-lipid IVA + Acyl-carrier protein (R12193, EC 2.3.1.-). Catalysed by Kdo2-lipid IVA lauroyltransferase/acyltransferase: EG339_19220.
- 3-Deoxy-D-manno-octulosonyl-lipid IV(A) + CMP-3-deoxy-D-manno-octulosonate <=> Di[3-deoxy-D-manno-octulosonyl]-lipid IV(A) + CMP (R06285, EC 2.4.99.13). Catalysed by 3-deoxy-D-manno-octulosonic-acid transferase: EG339_03300.
